Phosphotransferase system (PTS) - Lacticaseibacillus rhamnosus GG
KEGG pathway lrh02060
Organism: Lacticaseibacillus rhamnosus GG (Prokaryotes > Bacteria > Bacilli > Lacticaseibacillus)
Derived from the reference map by orthology, which does not show that the pathway is active here.
Class: Environmental Information Processing > Membrane transport

## Interactions and regulation (reference wiring, genes placed by orthology)
  ptsI activates ptsH by phosphorylation.
  ptsH activates pts, the complex of glvC + pts, pts/LGG_02103 [scrA]/LGG_02104 [scrA], treB/bglH/bglF, the complex of lacE + lacF, the complex of celC group (celC, pts, celB, LGG_02678 [celB]) + celB/celA + celA group (celA, chbA, pts, celC), cmtB/mtlF/mtlA, the complex of manD/levG/esuD + manC/levF/pts + manA/pts/ahaA, the complex of srlE + pts/srlB + srlA, the complex of gatB + gatC + gatA/pts and the complex of ulaA/ulaC + ulaA + ulaB/sgaB by phosphorylation.
  pts is linked to D-Glucose 6-phosphate (relation type not given).
  The complex of manD/levG/esuD + manC/levF/pts + manA/pts/ahaA is linked to D-Mannose 6-phosphate (relation type not given).
  The complex of glvC + pts is linked to Maltose 6'-phosphate/D-Glucose 6-phosphate (relation type not given).
  treB/bglH/bglF is linked to Arbutin 6-phosphate/Salicin 6-phosphate (relation type not given).
  pts/LGG_02103 [scrA]/LGG_02104 [scrA] is linked to Sucrose 6-phosphate (relation type not given).
  pts is linked to Arbutin 6-phosphate/Salicin 6-phosphate/6-Phospho-beta-D-glucosyl-(1,4)-D-glucose (relation type not given).
  pts is linked to N-Acetylmuramic acid 6-phosphate (relation type not given).
  pts is linked to alpha,alpha'-Trehalose 6-phosphate (relation type not given).
  The complex of gatB + gatC + gatA/pts is linked to Galactitol 1-phosphate (relation type not given).
  The complex of srlE + pts/srlB + srlA is linked to Sorbitol 6-phosphate (relation type not given).
  cmtB/mtlF/mtlA is linked to D-Mannitol 1-phosphate (relation type not given).
  The complex of lacE + lacF is linked to Lactose 6'-phosphate (relation type not given).
  pts is linked to D-Galactose 6-phosphate (relation type not given).
  The complex of ulaA/ulaC + ulaA + ulaB/sgaB is linked to L-Ascorbate 6-phosphate (relation type not given).
  The complex of celC group + celB/celA + celA group is linked to N,N'-Diacetylchitobiose 6'-phosphate/6-Phospho-beta-D-glucosyl-(1,4)-D-glucose (relation type not given).
  ptsH activates frwC1 group (frwC1, frwC2, fruA, frwB1, frwB2, frvA, frwA1, frwA2, LGG_00090 [fruA]) by phosphorylation.
  D-Glucose is linked to pts (relation type not given).
  D-Mannose is linked to the complex of manD/levG/esuD + manC/levF/pts + manA/pts/ahaA (relation type not given).
  fruB is linked to beta-D-Fructose 1,6-bisphosphate (relation type not given).
  Maltose/D-Glucose is linked to the complex of glvC + pts (relation type not given).
  Sucrose is linked to pts/LGG_02103 [scrA]/LGG_02104 [scrA] (relation type not given).
  Arbutin/Salicin is linked to treB/bglH/bglF (relation type not given).
  Arbutin/Salicin/Cellobiose is linked to pts (relation type not given).
  alpha,alpha-Trehalose is linked to pts (relation type not given).
  N-Acetylmuramate is linked to pts (relation type not given).
  D-Sorbitol is linked to the complex of srlE + pts/srlB + srlA (relation type not given).
  Galactitol is linked to the complex of gatB + gatC + gatA/pts (relation type not given).
  Lactose is linked to the complex of lacE + lacF (relation type not given).
  Mannitol is linked to cmtB/mtlF/mtlA (relation type not given).
  Ascorbate is linked to the complex of ulaA/ulaC + ulaA + ulaB/sgaB (relation type not given).
  D-Galactose is linked to pts (relation type not given).
  Cellobiose/Chitobiose is linked to the complex of celC group + celB/celA + celA group (relation type not given).

## Genes
  ptsI (LGG_01820): Phosphoenolpyruvate-protein phosphotransferase [K08483; EC 2.7.3.9]
  ptsH (LGG_01821): Phosphocarrier protein HPr [K02784]
  pts (LGG_02705): PTS system, maltose-specific IIA component [K02777; EC 2.7.1.-]
  glvC (LGG_02702): PTS system, maltose-specific IIBC component [K02791; EC 2.7.1.199, 2.7.1.208]
  pts (LGG_00125): PTS system, sucrose-specific IIABC component [K02810; EC 2.7.1.211]
  LGG_02103: PTS system, sucrose-specific IIABC [K02810; EC 2.7.1.211]
  LGG_02104: PTS system, sucrose-specific IIBC component [K02810; EC 2.7.1.211]
  treB (LGG_00603): PTS system, beta-glucoside-specific IIABC component [K02757; EC 2.7.1.-]
  bglH (LGG_01065): PTS system, beta-glucoside-specific IIABC component [K02757; EC 2.7.1.-]
  bglF (LGG_02192): PTS system, beta-glucoside-specific IIABC component [K02757; EC 2.7.1.-]
  cmtB (LGG_02732): PTS system, ascorbate-specific IIA component [K02798; EC 2.7.1.197]
  mtlF (LGG_02910): PTS system, mannitol-specific IIA component [K02798; EC 2.7.1.197]
  mtlA (LGG_02912): PTS system, mannitol-specific IIBC component [K02800; EC 2.7.1.197]
  lacF (LGG_00652): PTS system, lactose-specific IIA component [K02786; EC 2.7.1.207]
  lacE (LGG_00649): PTS system, lactose-specific IIBC component [K02788; EC 2.7.1.207]
  celA (LGG_00160): PTS system, cellobiose-specific IIA component [K02759; EC 2.7.1.196, 2.7.1.205]
  chbA (LGG_00355): PTS system, lactose/cellobiose-specific IIA component [K02759; EC 2.7.1.196, 2.7.1.205]
  pts (LGG_01045): PTS system, IIA component [K02759; EC 2.7.1.196, 2.7.1.205]
  celC (LGG_02074): PTS system, cellobiose-specific IIA component [K02759; EC 2.7.1.196, 2.7.1.205]
  celC (LGG_02670): PTS system, cellobiose-specific IIA component [K02759; EC 2.7.1.196, 2.7.1.205]
  celA (LGG_02824): PTS system, cellobiose-specific IIA component [K02759; EC 2.7.1.196, 2.7.1.205]
  celB (LGG_00159): PTS system, cellobiose-specific IIB component [K02760; EC 2.7.1.196, 2.7.1.205]
  celA (LGG_00354): PTS system, lactose/cellobiose-specific IIB component [K02760; EC 2.7.1.196, 2.7.1.205]
  celA (LGG_02249): PTS system, cellobiose-specific IIB component [K02760; EC 2.7.1.196, 2.7.1.205]
  celA (LGG_02671): PTS system, cellobiose-specific IIB component [K02760; EC 2.7.1.196, 2.7.1.205]
  celB (LGG_02823): PTS system, cellobiose-specific IIB component [K02760; EC 2.7.1.196, 2.7.1.205]
  celC (LGG_00162): PTS system, IIC component [K02761]
  pts (LGG_00320): PTS system, cellobiose-specific IIC component [K02761]
  pts (LGG_00353): PTS system, IIC component [K02761]
  celB (LGG_02078): PTS system, cellobiose-specific IIC component [K02761]
  LGG_02678: PTS system, cellobiose-specific IIC component [K02761]
  celC (LGG_02821): PTS system, cellobiose-specific IIC component [K02761]
  manA (LGG_00340): PTS system, mannose-specific IIA component [K02793; EC 2.7.1.191]
  pts (LGG_00416): PTS system, mannose-specific IIA component [K02793; EC 2.7.1.191]
  ahaA (LGG_02748): PTS system, mannose/fructose/sorbose-specific IIAB component (AhaA) [K02793; EC 2.7.1.191]
  pts (LGG_02653): PTS system, IIAB component [K02794; EC 2.7.1.191]
  pts (LGG_02777): PTS system, mannose/fructose/N-acetylgalactosamine-specific IIB component [K02794; EC 2.7.1.191]
  manA (LGG_02838): PTS system, mannose-specific IIAB component [K02794; EC 2.7.1.191]
  manC (LGG_00338): PTS system, mannose-specific IIC component [K02795]
  levF (LGG_02654): PTS system, IIC component [K02795]
  pts (LGG_02746): PTS system, mannose/fructose/sorbose-specific IIC component [K02795]
  levF (LGG_02779): PTS system, mannose/fructose/N-acetylgalactosamine-specific IIC component [K02795]
  manC (LGG_02837): PTS system, mannose-specific IIC component [K02795]
  manD (LGG_00339): PTS system, mannose-specific IID component [K02796]
  levG (LGG_02655): PTS system, IID component [K02796]
  esuD (LGG_02745): PTS system, mannose/fructose/sorbose-specific IID component [K02796]
  levG (LGG_02778): PTS system, mannose/fructose/N-acetylgalactosamine-specific IID component [K02796]
  manD (LGG_02836): PTS system, mannose-specific IID component [K02796]
  pts (LGG_00872): PTS system, glucitol/sorbitol-specific IIA component [K02781; EC 2.7.1.198]
  srlB (LGG_02717): PTS system, glucitol/sorbitol-specific IIA component [K02781; EC 2.7.1.198]
  srlE (LGG_02718): PTS system, glucitol/sorbitol-specific, IIB component [K02782; EC 2.7.1.198]
  srlA (LGG_02719): PTS system, glucitol/sorbitol-specific IIC component [K02783]
  gatA (LGG_00345): PTS system, galactitol-specific IIA component [K02773; EC 2.7.1.200]
  pts (LGG_02574): PTS system, galactitol-specific IIA component [K02773; EC 2.7.1.200]
  gatA (LGG_02667): PTS system, galactitol-specific IIA component [K02773; EC 2.7.1.200]
  gatA (LGG_02755): PTS system, galactitol-specific IIA component [K02773; EC 2.7.1.200]
  gatB (LGG_00346): PTS system, galactitol-specific IIB component [K02774; EC 2.7.1.200]
  gatB (LGG_02666): PTS system, galactitol-specific IIB component [K02774; EC 2.7.1.200]
  gatB (LGG_02754): PTS system, galactitol-specific IIB component [K02774; EC 2.7.1.200]
  gatC (LGG_00343): PTS system, galactitol-specific IIC component [K02775]
  gatC (LGG_02665): PTS system, galactitol-specific IIC component [K02775]
  gatC (LGG_02753): PTS system, galactitol-specific IIC component [K02775]
  pts (LGG_00659): PTS system, galactose-specific IIC component [K20114]
  ulaA (LGG_00400): PTS system, lactose/cellobiose-specific IIA component [K02821; EC 2.7.1.194]
  ulaB (LGG_00401): PTS system, lactose/cellobiose-specific IIB subunit [K02822; EC 2.7.1.194]
  sgaB (LGG_02730): PTS system, ascorbate-specific IIB component [K02822; EC 2.7.1.194]
  ulaA (LGG_00194): PTS system, ascorbate-specific IIC component [K03475]
  ulaC (LGG_00404): PTS system, ascorbate-specific IIC component [K03475]
  ulaA (LGG_02731): PTS system, ascorbate-specific IIC component [K03475]
  LGG_00090: PTS system, IICB component [K02770; EC 2.7.1.202]
  frwC1 (LGG_00397): PTS system, fructose-specific IIC component [K02770; EC 2.7.1.202]
  frwC2 (LGG_00411): PTS system, fructose-specific IIC component [K02770; EC 2.7.1.202]
  fruA (LGG_01359): PTS system, fructose-specific IIABC component [K02770; EC 2.7.1.202]
  frwB1 (LGG_00396): PTS system, fructose-specific IIB component [K02769; EC 2.7.1.202]
  frwB2 (LGG_00410): PTS system, fructose-specific IIB component [K02769; EC 2.7.1.202]
  frvA (LGG_00092): PTS system, IIA component [K02768; EC 2.7.1.202]
  frwA1 (LGG_00395): PTS system, fructose-specific IIA component [K02768; EC 2.7.1.202]
  frwA2 (LGG_00409): PTS system, fructose-specific IIA component [K02768; EC 2.7.1.202]
  fruB (LGG_01360): 1-phosphofructokinase [K00882; EC 2.7.1.56]
